# External stimuli response > light > red/far red light > substrate adaptor module of CUL4-DDB1 ubiquitin ligase complex > component COP1

Organism: Citrus clementina
Source: MapMan bin assignment (PLAZA 5.0)

Genes assigned to this bin (2):
- LOC18050526 (E3 ubiquitin-protein ligase COP1)
- Ciclev10014775m.g

Identifier: 26.1.1.3.1
Parent bin: External stimuli response > light > red/far red light > substrate adaptor module of CUL4-DDB1 ubiquitin ligase complex
